Organism: Phytomonospora endophytica. Proteins placed by automatic annotation (unreviewed entries).

Sub-pathway: N(2)-acetyl-L-ornithine from L-glutamate
Step 1 of 4: amino-acid N-acetyltransferase (EC 2.3.1.1); glutamate N-acetyltransferase (EC 2.3.1.35). Genes: argJ (HNR73_007307, A0A841G0W5)
  L-glutamate + acetyl-CoA = N-acetyl-L-glutamate + CoA + H(+) [RHEA:24292]
  N(2)-acetyl-L-ornithine + L-glutamate = N-acetyl-L-glutamate + L-ornithine [RHEA:15349]
Step 2 of 4: acetylglutamate kinase (EC 2.7.2.8). Genes: argB (HNR73_007306, A0A841FQ35)
  N-acetyl-L-glutamate + ATP = N-acetyl-L-glutamyl 5-phosphate + ADP [RHEA:14629]
Step 3 of 4: N-acetyl-gamma-glutamyl-phosphate reductase (EC 1.2.1.38). Genes: argC (HNR73_007308, A0A841FXE9)
  N-acetyl-L-glutamate 5-semialdehyde + phosphate + NADP(+) = N-acetyl-L-glutamyl 5-phosphate + NADPH + H(+) [RHEA:21588]
Step 4 of 4: acetylornithine transaminase (EC 2.6.1.11). Genes: argD (HNR73_007305, A0A841G5N8)
  N(2)-acetyl-L-ornithine + 2-oxoglutarate = N-acetyl-L-glutamate 5-semialdehyde + L-glutamate [RHEA:18049]

Sub-pathway: carbamoyl phosphate from bicarbonate
Step 1 of 1: carbamoyl-phosphate synthase (glutamine-hydrolyzing) (EC 6.3.5.5). Genes: carA (HNR73_007361, A0A841FTX7)
  hydrogencarbonate + L-glutamine + 2 ATP + H2O = carbamoyl phosphate + L-glutamate + 2 ADP + phosphate + 2 H(+) [RHEA:18633]
  L-glutamine + H2O = L-glutamate + NH4(+) [RHEA:15889]
Step 1 of 1: carbamoyl-phosphate synthase (glutamine-hydrolyzing) (EC 6.3.5.5); carbamoyl-phosphate synthase (ammonia) (EC 6.3.4.16). Genes: carB (HNR73_007360, A0A841FT39)
  hydrogencarbonate + L-glutamine + 2 ATP + H2O = carbamoyl phosphate + L-glutamate + 2 ADP + phosphate + 2 H(+) [RHEA:18633]
  hydrogencarbonate + NH4(+) + 2 ATP = carbamoyl phosphate + 2 ADP + phosphate + 2 H(+) [RHEA:18029]

Sub-pathway: L-arginine from L-ornithine and carbamoyl phosphate
Step 2 of 3: argininosuccinate synthase (EC 6.3.4.5). Genes: argG (HNR73_004791, A0A841FT51), argG (HNR73_007302, A0A841G167), argG (HNR73_006981, A0A841G4Q2)
  L-citrulline + L-aspartate + ATP = 2-(N(omega)-L-arginino)succinate + AMP + diphosphate + H(+) [RHEA:10932]
Step 3 of 3: argininosuccinate lyase (EC 4.3.2.1). Genes: argH (HNR73_007301, A0A841FTQ9)
  2-(N(omega)-L-arginino)succinate = fumarate + L-arginine [RHEA:24020]

Not placed at a step:
Other members. Genes: HNR73_007933 (A0A841FW64), argR (HNR73_007303, A0A841G0D5)

Pathway: L-arginine biosynthesis (amino-acid biosynthesis) in Phytomonospora endophytica.
